Organism: Daucus carota
Source: MapMan bin assignment (PLAZA 5.0)

SWI-B complexes (4):
DCAR_013509, DCAR_001667, DCAR_004528, DCAR_021969

Plastid nucleoid-associated activities (2):
DCAR_019058 DCAR_024432

MapMan bin: Chromatin organisation > organelle machinery
Identifier: 12.6
Parent bin: Chromatin organisation
Child terms with annotated genes: Chromatin organisation > organelle machinery > SWI-B chromatin-remodeling complexes (4); Chromatin organisation > organelle machinery > plastid nucleoid-associated activities (2)
